MapMan bin: Nucleotide metabolism > purines > catabolism > allantoinase (ALN)
Species: Manihot esculenta
Database: MapMan bin assignment (MapMan store resource 540)
Identifier: 6.1.5.7
Parent bin: Nucleotide metabolism > purines > catabolism

Genes assigned to this bin (1):
- LOC110603810 (allantoinase)
